Organism: Erigeron canadensis
Source: MapMan bin assignment (PLAZA 5.0)

Genes assigned to this bin (23):
ECA232G0463, ECA232G0505, ECA232G1096, ECA232G4676, ECA233G1059, ECA233G1195, ECA233G2647, ECA233G3907, ECA233G5922, ECA234G1944, ECA236G1082, ECA238G0455, ECA238G1074, ECA238G1349, ECA238G1403, ECA238G2474, ECA240G4503, ECA246G2592, ECA247G0256, ECA247G0703, ECA247G1688, ECA248G0406, ECA248G2187

MapMan bin: Cell wall organisation > cell wall proteins > expansin activities > alpha-class expansin
Identifier: 21.4.2.1
Parent bin: Cell wall organisation > cell wall proteins > expansin activities
